EMBL GEMs Solimonas flava DSM 18980: Cell Envelope Biosynthesis
Organism: Solimonas flava DSM 18980
106 reactions and 46 genes.
The model file names no subsystems; reactions are grouped by the subsystem or pathway that their identifiers have in BiGG, VMH, KEGG or MetaCyc, so a group may be only a fragment of its pathway.

1. 3-oxoacyl-[acyl-carrier-protein] reductase (n-C4:0) (3OAR40), EC 1.1.1.100
   Acetoacetyl-ACP + H+ + NADPH <=> (3R)-3-Hydroxyacyl-[acyl-carrier protein] + NADP+  (cytosol)
   Genes: WP_028007160.1 or WP_028008075.1 or WP_028008868.1 or WP_043112195.1 or WP_051277868.1

2. 3-hydroxyacyl-[acyl-carrier-protein] dehydratase (n-C4:0) (3HAD40), EC 4.2.1.58
   (3R)-3-Hydroxyacyl-[acyl-carrier protein] => But-2-enoyl-[acyl-carrier protein] + H2O  (cytosol)
   Genes: WP_043112322.1

3. Enoyl-[acyl-carrier-protein] reductase (NADH) (n-C4:0) (EAR40x), EC 2.3.1.-
   But-2-enoyl-[acyl-carrier protein] + H+ + NADH => Butyryl-ACP (n-C4:0ACP) + NAD+  (cytosol)
   Genes: WP_051278540.1

4. 3-oxoacyl-[acyl-carrier-protein] synthase (n-C6:0) (3OAS60), EC 2.3.1.86
   Butyryl-ACP (n-C4:0ACP) + H+ + Malonyl-[acyl-carrier protein] => 3-Oxohexanoyl-[acyl-carrier protein] + Acyl carrier protein + CO2  (cytosol)
   Genes: WP_028006690.1 or WP_028007441.1 or WP_028008593.1 or WP_051278020.1

5. 3-oxoacyl-[acyl-carrier-protein] reductase (n-C6:0) (3OAR60), EC 2.3.1.86
   3-Oxohexanoyl-[acyl-carrier protein] + H+ + NADPH <=> (R)-3-Hydroxyhexanoyl-[acyl-carrier protein] + NADP+  (cytosol)
   Genes: WP_028007160.1 or WP_028008075.1 or WP_028008868.1 or WP_043112195.1 or WP_051277868.1

6. 3-hydroxyacyl-[acyl-carrier-protein] dehydratase (n-C6:0) (3HAD60), EC 4.2.1.59
   (R)-3-Hydroxyhexanoyl-[acyl-carrier protein] => H2O + Trans-Hex-2-enoyl-[acyl-carrier protein]  (cytosol)
   Genes: WP_043112322.1

7. Enoyl-[acyl-carrier-protein] reductase (NADH) (n-C6:0) (EAR60x), EC 2.3.1.-
   H+ + NADH + Trans-Hex-2-enoyl-[acyl-carrier protein] => Hexanoyl-ACP (n-C6:0ACP) + NAD+  (cytosol)
   Genes: WP_051278540.1

8. 3-oxoacyl-[acyl-carrier-protein] synthase (n-C8:0) (3OAS80), EC 2.3.1.86
   H+ + Hexanoyl-ACP (n-C6:0ACP) + Malonyl-[acyl-carrier protein] => 3-Oxooctanoyl-[acyl-carrier protein] + Acyl carrier protein + CO2  (cytosol)
   Genes: WP_028006690.1 or WP_028007441.1 or WP_028008593.1 or WP_051278020.1

9. 3-oxoacyl-[acyl-carrier-protein] reductase (n-C8:0) (3OAR80), EC 2.3.1.86
   3-Oxooctanoyl-[acyl-carrier protein] + H+ + NADPH <=> (R)-3-Hydroxyoctanoyl-[acyl-carrier protein] + NADP+  (cytosol)
   Genes: WP_028007160.1 or WP_028008075.1 or WP_028008868.1 or WP_043112195.1 or WP_051277868.1

10. 3-hydroxyacyl-[acyl-carrier-protein] dehydratase (n-C8:0) (3HAD80), EC 4.2.1.59
   (R)-3-Hydroxyoctanoyl-[acyl-carrier protein] => H2O + Trans-Oct-2-enoyl-[acyl-carrier protein]  (cytosol)
   Genes: WP_043112322.1

11. Enoyl-[acyl-carrier-protein] reductase (NADH) (n-C8:0) (EAR80x), EC 2.3.1.-
   H+ + NADH + Trans-Oct-2-enoyl-[acyl-carrier protein] => NAD+ + Octanoyl-ACP (n-C8:0ACP)  (cytosol)
   Genes: WP_051278540.1

12. 3-oxoacyl-[acyl-carrier-protein] synthase (n-C10:0) (3OAS100), EC 2.3.1.86
   H+ + Malonyl-[acyl-carrier protein] + Octanoyl-ACP (n-C8:0ACP) => 3-Oxodecanoyl-[acyl-carrier protein] + Acyl carrier protein + CO2  (cytosol)
   Genes: WP_028006690.1 or WP_028007441.1 or WP_028008593.1 or WP_051278020.1

13. 3-oxoacyl-[acyl-carrier-protein] reductase (n-C10:0) (3OAR100), EC 2.3.1.86
   3-Oxodecanoyl-[acyl-carrier protein] + H+ + NADPH <=> (R)-3-Hydroxydecanoyl-[acyl-carrier protein] + NADP+  (cytosol)
   Genes: WP_028007160.1 or WP_028008075.1 or WP_028008868.1 or WP_043112195.1 or WP_051277868.1

14. 3-hydroxyacyl-[acyl-carrier-protein] dehydratase (n-C10:0) (3HAD100), EC 4.2.1.59
   (R)-3-Hydroxydecanoyl-[acyl-carrier protein] => H2O + Trans-Dec-2-enoyl-[acyl-carrier protein]  (cytosol)
   Genes: WP_043112322.1

15. Enoyl-[acyl-carrier-protein] reductase (NADH) (n-C10:0) (EAR100x), EC 2.3.1.-
   H+ + NADH + Trans-Dec-2-enoyl-[acyl-carrier protein] => Decanoyl-ACP (n-C10:0ACP) + NAD+  (cytosol)
   Genes: WP_051278540.1

16. 3-oxoacyl-[acyl-carrier-protein] synthase (n-C12:0) (3OAS120), EC 2.3.1.86
   Decanoyl-ACP (n-C10:0ACP) + H+ + Malonyl-[acyl-carrier protein] => 3-Oxododecanoyl-[acyl-carrier protein] + Acyl carrier protein + CO2  (cytosol)
   Genes: WP_028006690.1 or WP_028007441.1 or WP_028008593.1 or WP_051278020.1

17. 3-oxoacyl-[acyl-carrier-protein] reductase (n-C12:0) (3OAR120), EC 2.3.1.86
   3-Oxododecanoyl-[acyl-carrier protein] + H+ + NADPH <=> (R)-3-Hydroxydodecanoyl-[acyl-carrier protein] + NADP+  (cytosol)
   Genes: WP_028007160.1 or WP_028008075.1 or WP_028008868.1 or WP_043112195.1 or WP_051277868.1

18. 3-hydroxyacyl-[acyl-carrier-protein] dehydratase (n-C12:0) (3HAD120), EC 4.2.1.59
   (R)-3-Hydroxydodecanoyl-[acyl-carrier protein] => H2O + Trans-Dodec-2-enoyl-[acyl-carrier protein]  (cytosol)
   Genes: WP_043112322.1

19. Enoyl-[acyl-carrier-protein] reductase (NADH) (n-C12:0) (EAR120x), EC 2.3.1.-
   H+ + NADH + Trans-Dodec-2-enoyl-[acyl-carrier protein] => Dodecanoyl-ACP (n-C12:0ACP) + NAD+  (cytosol)
   Genes: WP_051278540.1

20. 3-oxoacyl-[acyl-carrier-protein] synthase (n-C14:0) (3OAS140), EC 2.3.1.86
   Dodecanoyl-ACP (n-C12:0ACP) + H+ + Malonyl-[acyl-carrier protein] => 3-Oxotetradecanoyl-[acyl-carrier protein] + Acyl carrier protein + CO2  (cytosol)
   Genes: WP_028006690.1 or WP_028007441.1 or WP_028008593.1 or WP_051278020.1

21. 3-oxoacyl-[acyl-carrier-protein] reductase (n-C14:0) (3OAR140), EC 2.3.1.86
   3-Oxotetradecanoyl-[acyl-carrier protein] + H+ + NADPH <=> (R)-3-Hydroxytetradecanoyl-[acyl-carrier protein] + NADP+  (cytosol)
   Genes: WP_028007160.1 or WP_028008075.1 or WP_028008868.1 or WP_043112195.1 or WP_051277868.1

22. 3-hydroxyacyl-[acyl-carrier-protein] dehydratase (n-C14:0) (3HAD140), EC 4.2.1.59
   (R)-3-Hydroxytetradecanoyl-[acyl-carrier protein] => H2O + Trans-Tetradec-2-enoyl-[acyl-carrier protein]  (cytosol)
   Genes: WP_043112322.1

23. Enoyl-[acyl-carrier-protein] reductase (NADH) (n-C14:0) (EAR140x), EC 2.3.1.-
   H+ + NADH + Trans-Tetradec-2-enoyl-[acyl-carrier protein] => Myristoyl-ACP (n-C14:0ACP) + NAD+  (cytosol)
   Genes: WP_051278540.1

24. 3-oxoacyl-[acyl-carrier-protein] synthase (n-C16:0) (3OAS160), EC 2.3.1.86
   H+ + Malonyl-[acyl-carrier protein] + Myristoyl-ACP (n-C14:0ACP) => 3-Oxohexadecanoyl-[acyl-carrier protein] + Acyl carrier protein + CO2  (cytosol)
   Genes: WP_028006690.1 or WP_028007441.1 or WP_028008593.1 or WP_051278020.1

25. 3-oxoacyl-[acyl-carrier-protein] reductase (n-C16:0) (3OAR160), EC 2.3.1.86
   3-Oxohexadecanoyl-[acyl-carrier protein] + H+ + NADPH <=> R-3-hydroxypalmitoyl-[acyl-carrier protein] + NADP+  (cytosol)
   Genes: WP_028007160.1 or WP_028008075.1 or WP_028008868.1 or WP_043112195.1 or WP_051277868.1

26. 3-hydroxyacyl-[acyl-carrier-protein] dehydratase (n-C16:0) (3HAD160), EC 4.2.1.59
   R-3-hydroxypalmitoyl-[acyl-carrier protein] => H2O + Trans-Hexadec-2-enoyl-[acyl-carrier protein]  (cytosol)
   Genes: WP_043112322.1

27. Enoyl-[acyl-carrier-protein] reductase (NADH) (n-C16:0) (EAR160x), EC 1.3.1.9
   H+ + NADH + Trans-Hexadec-2-enoyl-[acyl-carrier protein] => NAD+ + Palmitoyl-ACP (n-C16:0ACP)  (cytosol)
   Genes: WP_051278540.1

28. 3-oxoacyl-[acyl-carrier-protein] synthase (n-C18:0) (3OAS180), EC 2.3.1.41
   H+ + Malonyl-[acyl-carrier protein] + Palmitoyl-ACP (n-C16:0ACP) => 3-Oxooctadecanoyl-[acyl-carrier protein] + Acyl carrier protein + CO2  (cytosol)
   Genes: WP_028006690.1 or WP_028007441.1 or WP_028008593.1 or WP_051278020.1

29. 3-oxoacyl-[acyl-carrier-protein] reductase (n-C18:0) (3OAR180), EC 1.1.1.100
   3-Oxooctadecanoyl-[acyl-carrier protein] + H+ + NADPH <=> (R)-3-Hydroxyoctadecanoyl-[acyl-carrier protein] + NADP+  (cytosol)
   Genes: WP_028007160.1 or WP_028008075.1 or WP_028008868.1 or WP_043112195.1 or WP_051277868.1

30. 3-hydroxyacyl-[acyl-carrier-protein] dehydratase (n-C18:0) (3HAD180), EC 4.2.1.61
   (R)-3-Hydroxyoctadecanoyl-[acyl-carrier protein] => H2O + Trans-octadec-2-enoyl-[acyl-carrier protein]  (cytosol)
   Genes: WP_043112322.1

31. Enoyl-[acyl-carrier-protein] reductase (NADH) (n-C18:0) (EAR180x), EC 1.3.1.9
   H+ + NADH + Trans-octadec-2-enoyl-[acyl-carrier protein] => NAD+ + Octadecanoyl-ACP (n-C18:0ACP)  (cytosol)
   Genes: WP_051278540.1

32. Acyl-[acyl-carrier-protein] synthetase (n-C14:0) (AACPS1), EC 6.2.1.20
   Acyl carrier protein + ATP + Tetradecanoate (n-C14:0) => AMP + Myristoyl-ACP (n-C14:0ACP) + Diphosphate  (cytosol)
   Genes: WP_028009308.1 or WP_028009490.1

33. Fatty-acyl-ACP hydrolase (FA140ACPHi), EC 3.1.2.14
   H2O + Myristoyl-ACP (n-C14:0ACP) => Acyl carrier protein + H+ + Tetradecanoate (n-C14:0)  (cytosol)
   Genes: WP_084615714.1

34. Acyl-[acyl-carrier-protein] synthetase  (n-C14:1) (AACPS2), EC 6.2.1.20
   Acyl carrier protein + ATP + Tetradecenoate (n-C14:1) => AMP + Diphosphate + Cis-tetradec-7-enoyl-[acyl-carrier protein] (n-C14:1)  (cytosol)
   Genes: WP_028009308.1 or WP_028009490.1

35. 3-oxoacyl-[acyl-carrier-protein] synthase (n-C16:1) (3OAS161), EC 2.3.1.41
   H+ + Malonyl-[acyl-carrier protein] + Cis-tetradec-7-enoyl-[acyl-carrier protein] (n-C14:1) => 3-oxo-cis-palm-9-eoyl-[acyl-carrier protein] + Acyl carrier protein + CO2  (cytosol)
   Genes: WP_028007441.1 or WP_028008593.1 or WP_051278020.1

36. 3-oxoacyl-[acyl-carrier-protein] reductase (n-C16:1) (3OAR161), EC 1.1.1.100
   3-oxo-cis-palm-9-eoyl-[acyl-carrier protein] + H+ + NADPH => (R)-3-hydroxy-cis-palm-9-eoyl-[acyl-carrier protein] + NADP+  (cytosol)
   Genes: WP_028007160.1 or WP_028008075.1 or WP_028008868.1 or WP_043112195.1 or WP_051277868.1

37. 3-hydroxyacyl-[acyl-carrier-protein] dehydratase (n-C16:1) (3HAD161), EC 4.2.1.61
   (R)-3-hydroxy-cis-palm-9-eoyl-[acyl-carrier protein] => H2O + Trans-3-cis-9-palmitoleoyl-[acyl-carrier protein]  (cytosol)
   Genes: WP_043112322.1

38. Enoyl-[acyl-carrier-protein] reductase (NADH) (n-C16:1) (EAR161x), EC 1.3.1.9
   H+ + NADH + Trans-3-cis-9-palmitoleoyl-[acyl-carrier protein] => Cis-hexadec-9-enoyl-[acyl-carrier protein] (n-C16:1) + NAD+  (cytosol)
   Genes: WP_051278540.1

39. 3-oxoacyl-[acyl-carrier-protein] synthase (n-C18:1) (3OAS181), EC 2.3.1.179
   H+ + Cis-hexadec-9-enoyl-[acyl-carrier protein] (n-C16:1) + Malonyl-[acyl-carrier protein] => 3-oxo-cis-vacc-11-enoyl-[acyl-carrier protein] + Acyl carrier protein + CO2  (cytosol)
   Genes: WP_028006690.1 or WP_028007441.1 or WP_028008593.1 or WP_051278020.1

40. 3-oxoacyl-[acyl-carrier-protein] reductase (n-C18:1) (3OAR181), EC 1.1.1.100
   3-oxo-cis-vacc-11-enoyl-[acyl-carrier protein] + H+ + NADPH => (R)-3-hydroxy-cis-vacc-11-enoyl-[acyl-carrier protein] + NADP+  (cytosol)
   Genes: WP_028007160.1 or WP_028008075.1 or WP_028008868.1 or WP_043112195.1 or WP_051277868.1

41. 3-hydroxyacyl-[acyl-carrier-protein] dehydratase (n-C18:1) (3HAD181), EC 4.2.1.61
   (R)-3-hydroxy-cis-vacc-11-enoyl-[acyl-carrier protein] => H2O + Trans-3-cis-11-vacceoyl-[acyl-carrier protein]  (cytosol)
   Genes: WP_043112322.1

42. Enoyl-[acyl-carrier-protein] reductase (NADH) (n-C18:1) (EAR181x), EC 1.3.1.9
   H+ + NADH + Trans-3-cis-11-vacceoyl-[acyl-carrier protein] => NAD+ + Cis-octadec-11-enoyl-[acyl-carrier protein] (n-C18:1)  (cytosol)
   Genes: WP_051278540.1

43. Acyl-[acyl-carrier-protein] synthetase  (n-C16:0) (AACPS3), EC 6.2.1.20
   Acyl carrier protein + ATP + Hexadecanoate (n-C16:0) => AMP + Palmitoyl-ACP (n-C16:0ACP) + Diphosphate  (cytosol)
   Genes: WP_028009308.1 or WP_028009490.1

44. Fatty-acyl-ACP hydrolase (FA160ACPHi), EC 3.1.2.14
   H2O + Palmitoyl-ACP (n-C16:0ACP) => Acyl carrier protein + H+ + Hexadecanoate (n-C16:0)  (cytosol)
   Genes: WP_084615714.1

45. Acyl-[acyl-carrier-protein] synthetase  (n-C16:1) (AACPS4)
   Acyl carrier protein + ATP + Hexadecenoate (n-C16:1) => AMP + Cis-hexadec-9-enoyl-[acyl-carrier protein] (n-C16:1) + Diphosphate  (cytosol)
   Genes: WP_028009308.1 or WP_028009490.1

46. Fatty-acyl-ACP hydrolase (FA161ACPHi), EC 3.1.2.14
   H2O + Cis-hexadec-9-enoyl-[acyl-carrier protein] (n-C16:1) => Acyl carrier protein + H+ + Hexadecenoate (n-C16:1)  (cytosol)
   Genes: WP_084615714.1

47. Acyl-[acyl-carrier-protein] synthetase  (n-C18:1) (AACPS5)
   Acyl carrier protein + ATP + Octadecenoate (n-C18:1) => AMP + Cis-octadec-11-enoyl-[acyl-carrier protein] (n-C18:1) + Diphosphate  (cytosol)
   Genes: WP_028009308.1 or WP_028009490.1

48. Acyl-[acyl-carrier-protein] synthetase  (n-C18:0) (AACPS6), EC 6.2.1.20
   Acyl carrier protein + ATP + Octadecanoate (n-C18:0) => AMP + Octadecanoyl-ACP (n-C18:0ACP) + Diphosphate  (cytosol)
   Genes: WP_028009308.1 or WP_028009490.1

49. Acyl-[acyl-carrier-protein] synthetase  (n-C12:0) (AACPS7), EC 6.2.1.
   Acyl carrier protein + ATP + Dodecanoate (n-C12:0) => AMP + Dodecanoyl-ACP (n-C12:0ACP) + Diphosphate  (cytosol)
   Genes: WP_028009308.1 or WP_028009490.1

50. Fatty-acyl-ACP hydrolase (FA120ACPHi), EC 3.1.2.21
   Dodecanoyl-ACP (n-C12:0ACP) + H2O => Acyl carrier protein + Dodecanoate (n-C12:0) + H+  (cytosol)
   Genes: WP_084615714.1

51. Acyl-[acyl-carrier-protein] synthetase  (n-C10:0) (AACPS8), EC 6.2.1.20
   Acyl carrier protein + ATP + Decanoate (n-C10:0) => AMP + Decanoyl-ACP (n-C10:0ACP) + Diphosphate  (cytosol)
   Genes: WP_028009308.1 or WP_028009490.1

52. Fatty-acyl-ACP hydrolase (FA100ACPHi), EC 3.1.2.21
   Decanoyl-ACP (n-C10:0ACP) + H2O => Acyl carrier protein + Decanoate (n-C10:0) + H+  (cytosol)
   Genes: WP_084615714.1

53. Acyl-[acyl-carrier-protein] synthetase  (n-C8:0) (AACPS9), EC 6.2.1.
   Acyl carrier protein + ATP + Octanoate (n-C8:0) => AMP + Octanoyl-ACP (n-C8:0ACP) + Diphosphate  (cytosol)
   Genes: WP_028009308.1 or WP_028009490.1

54. Fatty-acyl-ACP hydrolase (FA80ACPHi), EC 3.1.2.21
   H2O + Octanoyl-ACP (n-C8:0ACP) => Acyl carrier protein + H+ + Octanoate (n-C8:0)  (cytosol)
   Genes: WP_084615714.1

55. Fatty-acyl-ACP hydrolase (FA141ACPHi), EC 3.1.2.14
   H2O + Cis-tetradec-7-enoyl-[acyl-carrier protein] (n-C14:1) => Acyl carrier protein + H+ + Tetradecenoate (n-C14:1)  (cytosol)
   Genes: WP_084615714.1

56. Trans-2-decenoyl-ACP isomerase (T2DECAI)
   Trans-Dec-2-enoyl-[acyl-carrier protein] <=> Cis-dec-3-enoyl-[acyl-carrier protein] (n-C10:1)  (cytosol)
   Genes: WP_043112322.1

57. 3-oxoacyl-[acyl-carrier-protein] synthase (n-C12:1) (3OAS121), EC 2.3.1.41
   Cis-dec-3-enoyl-[acyl-carrier protein] (n-C10:1) + H+ + Malonyl-[acyl-carrier protein] => 3-oxo-cis-dodec-5-enoyl-[acyl-carrier protein] + Acyl carrier protein + CO2  (cytosol)
   Genes: WP_028007441.1 or WP_028008593.1 or WP_051278020.1

58. 3-oxoacyl-[acyl-carrier-protein] reductase (n-C12:1) (3OAR121), EC 1.1.1.100
   3-oxo-cis-dodec-5-enoyl-[acyl-carrier protein] + H+ + NADPH => (R)-3-hydroxy-cis-dodec-5-enoyl-[acyl-carrier protein] + NADP+  (cytosol)
   Genes: WP_028007160.1 or WP_028008075.1 or WP_028008868.1 or WP_043112195.1 or WP_051277868.1

59. 3-hydroxyacyl-[acyl-carrier-protein] dehydratase (n-C12:1) (3HAD121), EC 4.2.1.61
   (R)-3-hydroxy-cis-dodec-5-enoyl-[acyl-carrier protein] => H2O + Trans-3-cis-5-dodecenoyl-[acyl-carrier protein]  (cytosol)
   Genes: WP_043112322.1

60. Enoyl-[acyl-carrier-protein] reductase (NADH) (n-C12:1) (EAR121x), EC 1.3.1.9
   H+ + NADH + Trans-3-cis-5-dodecenoyl-[acyl-carrier protein] => Cis-dodec-5-enoyl-[acyl-carrier protein] (n-C12:1) + NAD+  (cytosol)
   Genes: WP_051278540.1

61. 3-oxoacyl-[acyl-carrier-protein] synthase (n-C14:1) (3OAS141), EC 2.3.1.41
   Cis-dodec-5-enoyl-[acyl-carrier protein] (n-C12:1) + H+ + Malonyl-[acyl-carrier protein] => 3-oxo-cis-myristol-7-eoyl-[acyl-carrier protein] + Acyl carrier protein + CO2  (cytosol)
   Genes: WP_028007441.1 or WP_028008593.1 or WP_051278020.1

62. 3-oxoacyl-[acyl-carrier-protein] reductase (n-C14:1) (3OAR141), EC 1.1.1.100
   3-oxo-cis-myristol-7-eoyl-[acyl-carrier protein] + H+ + NADPH => (R)-3-hydroxy-cis-myristol-7-eoyl-[acyl-carrier protein] + NADP+  (cytosol)
   Genes: WP_028007160.1 or WP_028008075.1 or WP_028008868.1 or WP_043112195.1 or WP_051277868.1

63. 3-hydroxyacyl-[acyl-carrier-protein] dehydratase (n-C14:1) (3HAD141), EC 4.2.1.61
   (R)-3-hydroxy-cis-myristol-7-eoyl-[acyl-carrier protein] => H2O + Trans-3-cis-7-myristoleoyl-[acyl-carrier protein]  (cytosol)
   Genes: WP_043112322.1

64. Enoyl-[acyl-carrier-protein] reductase (NADH) (n-C14:1) (EAR141x), EC 1.3.1.9
   H+ + NADH + Trans-3-cis-7-myristoleoyl-[acyl-carrier protein] => NAD+ + Cis-tetradec-7-enoyl-[acyl-carrier protein] (n-C14:1)  (cytosol)
   Genes: WP_051278540.1

65. D-alanine-D-alanine ligase (reversible) (ALAALAr), EC 6.3.2.4
   2 D-Alanine + ATP <=> ADP + D-Alanyl-D-alanine + H+ + Phosphate  (cytosol)
   Genes: WP_028009006.1

66. UDP-N-acetylmuramoyl-L-alanyl-D-glutamyl-meso-2,6-diaminopimeloyl-D-alanyl-D-alanine synthetase (UGMDDS), EC 6.3.2.10
   D-Alanyl-D-alanine + ATP + UDP-N-acetylmuramoyl-L-alanyl-D-gamma-glutamyl-meso-2,6-diaminopimelate => ADP + H+ + Phosphate + UDP-N-acetylmuramoyl-L-alanyl-D-glutamyl-meso-2,6-diaminopimeloyl-D-alanyl-D-alanine  (cytosol)
   Genes: WP_043113014.1

67. Phospho-N-acetylmuramoyl-pentapeptide-transferase (meso-2,6-diaminopimelate) (PAPPT3), EC 2.7.8.13
   Undecaprenyl phosphate + UDP-N-acetylmuramoyl-L-alanyl-D-glutamyl-meso-2,6-diaminopimeloyl-D-alanyl-D-alanine => Undecaprenyl-diphospho-N-acetylmuramoyl-L-alanyl-D-glutamyl-meso-2,6-diaminopimeloyl-D-alanyl-D-alanine + UMP  (cytosol)
   Genes: WP_028009012.1

68. UDP-N-acetylglucosamine-N-acetylmuramyl-(pentapeptide)pyrophosphoryl-undecaprenol N-acetylglucosamine transferase (UAGPT3), EC 2.4.1.227
   UDP-N-acetyl-D-glucosamine + Undecaprenyl-diphospho-N-acetylmuramoyl-L-alanyl-D-glutamyl-meso-2,6-diaminopimeloyl-D-alanyl-D-alanine => H+ + Undecaprenyl-diphospho-N-acetylmuramoyl-(N-acetylglucosamine)-L-ala-D-glu-meso-2,6-diaminopimeloyl-D-ala-D-ala + UDP  (cytosol)
   Genes: WP_043113013.1

69. Ethanolamine ammonia-lyase (ETHAAL), EC 4.3.1.7
   Ethanolamine => Acetaldehyde + Ammonium  (cytosol)
   Genes: WP_028007351.1 and WP_028007352.1

70. Fatty-acid-CoA ligase (decanoate transport via vectoral Co-A coupling) (FACOAL100t2pp)
   ATP [cytosol] + CoA [cytosol] + Decanoate (n-C10:0) [periplasm] + H+ [periplasm] => AMP [cytosol] + Decanoyl-CoA (n-C10:0CoA) [cytosol] + H+ [cytosol] + Diphosphate [cytosol]
   Genes: WP_028008700.1 or WP_028008860.1 or WP_028009472.1 or WP_051277974.1 or WP_084616020.1

71. Fatty-acid-CoA thioesterase (decanoate) (FACOAE100), EC 3.1.2.2
   Decanoyl-CoA (n-C10:0CoA) + H2O => CoA + Decanoate (n-C10:0) + H+  (cytosol)
   Genes: WP_028009247.1

72. Fatty-acid-CoA ligase (dodecanoate transport via vectoral Co-A coupling) (FACOAL120t2pp)
   ATP [cytosol] + CoA [cytosol] + Dodecanoate (n-C12:0) [periplasm] + H+ [periplasm] => AMP [cytosol] + Dodecanoyl-CoA (n-C12:0CoA) [cytosol] + H+ [cytosol] + Diphosphate [cytosol]
   Genes: WP_028008700.1 or WP_028008860.1 or WP_028009472.1 or WP_051277974.1 or WP_084616020.1

73. Fatty-acid-CoA thioesterase (dodecanoate) (FACOAE120), EC 3.1.2.2
   Dodecanoyl-CoA (n-C12:0CoA) + H2O => CoA + Dodecanoate (n-C12:0) + H+  (cytosol)
   Genes: WP_028009247.1

74. Fatty-acid-CoA ligase (tetradecanoate transport via vectoral Co-A coupling) (FACOAL140t2pp)
   ATP [cytosol] + CoA [cytosol] + H+ [periplasm] + Tetradecanoate (n-C14:0) [periplasm] => AMP [cytosol] + H+ [cytosol] + Diphosphate [cytosol] + Tetradecanoyl-CoA (n-C14:0CoA) [cytosol]
   Genes: WP_028008700.1 or WP_028008860.1 or WP_028009472.1 or WP_051277974.1 or WP_084616020.1

75. Fatty-acid-CoA thioesterase (tetradecanoate) (FACOAE140), EC 3.1.2.2
   H2O + Tetradecanoyl-CoA (n-C14:0CoA) => CoA + H+ + Tetradecanoate (n-C14:0)  (cytosol)
   Genes: WP_028009247.1 or WP_043112207.1

76. Fatty-acid-CoA ligase (tetradecenoate transport via vectoral Co-A coupling) (FACOAL141t2pp)
   ATP [cytosol] + CoA [cytosol] + H+ [periplasm] + Tetradecenoate (n-C14:1) [periplasm] => AMP [cytosol] + H+ [cytosol] + Diphosphate [cytosol] + Tetradecenoyl-CoA (n-C14:1CoA) [cytosol]
   Genes: WP_028008700.1 or WP_028008860.1 or WP_028009472.1 or WP_051277974.1 or WP_084616020.1

77. Fatty-acid-CoA thioesterase (tetradecenoate) (FACOAE141)
   H2O + Tetradecenoyl-CoA (n-C14:1CoA) => CoA + H+ + Tetradecenoate (n-C14:1)  (cytosol)
   Genes: WP_028009247.1

78. Fatty-acid-CoA ligase (hexadecanoate transport via vectoral Co-A coupling) (FACOAL160t2pp)
   ATP [cytosol] + CoA [cytosol] + H+ [periplasm] + Hexadecanoate (n-C16:0) [periplasm] => AMP [cytosol] + H+ [cytosol] + Palmitoyl-CoA (n-C16:0CoA) [cytosol] + Diphosphate [cytosol]
   Genes: WP_028008700.1 or WP_028008860.1 or WP_028009472.1 or WP_051277974.1 or WP_084616020.1

79. Fatty-acid-CoA thioesterase (hexadecanoate) (FACOAE160), EC 3.1.2.22
   H2O + Palmitoyl-CoA (n-C16:0CoA) => CoA + H+ + Hexadecanoate (n-C16:0)  (cytosol)
   Genes: WP_028009247.1 or WP_043112207.1

80. Fatty-acid-CoA ligase (hexadecenoate transport via vectoral Co-A coupling) (FACOAL161t2pp)
   ATP [cytosol] + CoA [cytosol] + H+ [periplasm] + Hexadecenoate (n-C16:1) [periplasm] => AMP [cytosol] + H+ [cytosol] + Hexadecenoyl-CoA (n-C16:1CoA) [cytosol] + Diphosphate [cytosol]
   Genes: WP_028008700.1 or WP_028008860.1 or WP_028009472.1 or WP_051277974.1 or WP_084616020.1

81. Fatty-acid-CoA thioesterase (hexadecenoate) (FACOAE161)
   H2O + Hexadecenoyl-CoA (n-C16:1CoA) => CoA + H+ + Hexadecenoate (n-C16:1)  (cytosol)
   Genes: WP_028009247.1 or WP_043112207.1

82. Fatty-acid-CoA ligase (octadecanoate transport via vectoral Co-A coupling) (FACOAL180t2pp)
   ATP [cytosol] + CoA [cytosol] + H+ [periplasm] + Octadecanoate (n-C18:0) [periplasm] => AMP [cytosol] + H+ [cytosol] + Diphosphate [cytosol] + Stearoyl-CoA (n-C18:0CoA) [cytosol]
   Genes: WP_028008700.1 or WP_028008860.1 or WP_028009472.1 or WP_051277974.1 or WP_084616020.1

83. Fatty-acid-CoA thioesterase (octadecanoate) (FACOAE180), EC 3.1.2.2
   H2O + Stearoyl-CoA (n-C18:0CoA) => CoA + H+ + Octadecanoate (n-C18:0)  (cytosol)
   Genes: WP_028009247.1

84. Fatty-acid-CoA ligase (octadecenoate transport via vectoral Co-A coupling) (FACOAL181t2pp)
   ATP [cytosol] + CoA [cytosol] + H+ [periplasm] + Octadecenoate (n-C18:1) [periplasm] => AMP [cytosol] + H+ [cytosol] + Octadecenoyl-CoA (n-C18:1CoA) [cytosol] + Diphosphate [cytosol]
   Genes: WP_028008700.1 or WP_028008860.1 or WP_028009472.1 or WP_051277974.1 or WP_084616020.1

85. Fatty-acid-CoA thioesterase (octadecenoate) (FACOAE181)
   H2O + Octadecenoyl-CoA (n-C18:1CoA) => CoA + H+ + Octadecenoate (n-C18:1)  (cytosol)
   Genes: WP_028009247.1

86. Fatty-acid-CoA ligase (hexanoate transport via vectoral Co-A coupling) (FACOAL60t2pp)
   ATP [cytosol] + CoA [cytosol] + H+ [periplasm] + Hexanoate (n-C6:0) [periplasm] => AMP [cytosol] + H+ [cytosol] + Hexanoyl-CoA (n-C6:0CoA) [cytosol] + Diphosphate [cytosol]
   Genes: WP_028008700.1 or WP_028008860.1 or WP_028009472.1 or WP_051277974.1 or WP_084616020.1

87. Fatty-acid-CoA thioesterase (hexanoate) (FACOAE60)
   H2O + Hexanoyl-CoA (n-C6:0CoA) => CoA + H+ + Hexanoate (n-C6:0)  (cytosol)
   Genes: WP_028009247.1

88. Fatty-acid-CoA ligase (octanoate transport via vectoral Co-A coupling) (FACOAL80t2pp)
   ATP [cytosol] + CoA [cytosol] + H+ [periplasm] + Octanoate (n-C8:0) [periplasm] => AMP [cytosol] + H+ [cytosol] + Octanoyl-CoA (n-C8:0CoA) [cytosol] + Diphosphate [cytosol]
   Genes: WP_028008700.1 or WP_028008860.1 or WP_028009472.1 or WP_051277974.1 or WP_084616020.1

89. Fatty-acid-CoA thioesterase (octanoate) (FACOAE80)
   H2O + Octanoyl-CoA (n-C8:0CoA) => CoA + H+ + Octanoate (n-C8:0)  (cytosol)
   Genes: WP_028009247.1

90. Glucosamine-1-phosphate N-acetyltransferase (G1PACT), EC 2.3.1.157
   Acetyl-CoA + D-Glucosamine 1-phosphate => N-Acetyl-D-glucosamine 1-phosphate + CoA + H+  (cytosol)
   Genes: WP_028008440.1

91. UDP-N-acetylglucosamine diphosphorylase (UAGDP), EC 2.7.7.23
   N-Acetyl-D-glucosamine 1-phosphate + H+ + UTP => Diphosphate + UDP-N-acetyl-D-glucosamine  (cytosol)
   Genes: WP_028008440.1

92. UDP-N-acetylglucosamine 1-carboxyvinyltransferase (UAGCVT), EC 2.5.1.7
   Phosphoenolpyruvate + UDP-N-acetyl-D-glucosamine => Phosphate + UDP-N-acetyl-3-O-(1-carboxyvinyl)-D-glucosamine  (cytosol)
   Genes: WP_028009022.1

93. UDP-N-acetylenolpyruvoylglucosamine reductase (UAPGR), EC 1.3.1.98
   H+ + NADPH + UDP-N-acetyl-3-O-(1-carboxyvinyl)-D-glucosamine => NADP+ + UDP-N-acetylmuramate  (cytosol)
   Genes: WP_028009007.1

94. UDP-N-acetylmuramoyl-L-alanine synthetase (UAMAS), EC 6.3.2.8
   L-Alanine + ATP + UDP-N-acetylmuramate => ADP + H+ + Phosphate + UDP-N-acetylmuramoyl-L-alanine  (cytosol)
   Genes: WP_051278608.1

95. UDP-N-acetylmuramoyl-L-alanyl-D-glutamate synthetase (UAMAGS), EC 6.3.2.9
   ATP + D-Glutamate + UDP-N-acetylmuramoyl-L-alanine => ADP + H+ + Phosphate + UDP-N-acetylmuramoyl-L-alanyl-D-glutamate  (cytosol)
   Genes: WP_028009011.1

96. UDP-N-acetylmuramoyl-L-alanyl-D-glutamyl-meso-2,6-diaminopimelate synthetase (UAAGDS), EC 6.3.2.13
   Meso-2,6-Diaminoheptanedioate + ATP + UDP-N-acetylmuramoyl-L-alanyl-D-glutamate => ADP + H+ + Phosphate + UDP-N-acetylmuramoyl-L-alanyl-D-gamma-glutamyl-meso-2,6-diaminopimelate  (cytosol)
   Genes: WP_028009014.1

97. UTP-glucose-1-phosphate uridylyltransferase (irreversible) (GALUi), EC 2.7.7.9
   D-Glucose 1-phosphate + H+ + UTP => Diphosphate + UDPglucose  (cytosol)
   Genes: WP_020649826.1

98. UDPglucose 6-dehydrogenase (UDPGD), EC 1.1.1.22
   H2O + 2 NAD+ + UDPglucose => 3 H+ + 2 NADH + UDP-D-glucuronate  (cytosol)
   Genes: WP_028008005.1

99. Glutamine-fructose-6-phosphate transaminase (GF6PTA), EC 2.6.1.16
   D-Fructose 6-phosphate + L-Glutamine => D-Glucosamine 6-phosphate + L-Glutamate  (cytosol)
   Genes: WP_028008438.1

100. Phosphoglucosamine mutase (PGAMT), EC 5.4.2.10
   D-Glucosamine 1-phosphate <=> D-Glucosamine 6-phosphate  (cytosol)
   Genes: WP_028007614.1

101. Glutamate racemase (GLUR), EC 5.1.1.3
   D-Glutamate <=> L-Glutamate  (cytosol)
   Genes: WP_043112333.1

102. Mannose-1-phosphate guanylyltransferase (GDP) (MAN1PT2), EC 2.7.7.22
   GDP + H+ + D-Mannose 1-phosphate => GDP-D-mannose + Phosphate  (cytosol)
   Genes: WP_028009545.1 or WP_043112520.1

103. GDP-mannose mannosyl hydrolase (GDPMNH)
   GDP-D-mannose + H2O => GDP + H+ + D-Mannose  (cytosol)
   Genes: WP_043112463.1

104. Myo-inositol 1-phosphatase (MI1PP), EC 3.1.3.25
   H2O + 1D-myo-Inositol 1-phosphate => Myo-Inositol + Phosphate  (cytosol)
   Genes: WP_028007981.1 or WP_028008385.1

105. Undecaprenyl-diphosphatase (UDCPDP)
   H2O + Undecaprenyl diphosphate => H+ + Phosphate + Undecaprenyl phosphate  (cytosol)
   Genes: WP_028008901.1 or WP_051278570.1

106. Undecaprenyl phosphate 4-amino-4-deoxy L-arabinose synthase (UPLA4NT)
   Undecaprenyl phosphate + Uridine 5''-diphospho-{beta}-4-deoxy-4-amino-L-arabinose => Undecaprenyl phosphate-4-amino-4-deoxy-L-arabinose + UDP  (cytosol)
   Genes: WP_043112961.1

Genes: WP_043112322.1, WP_028007160.1, WP_028008075.1, WP_028008868.1, WP_043112195.1, WP_051277868.1, WP_028006690.1, WP_028007441.1, WP_028008593.1, WP_051278020.1, WP_028009308.1, WP_028009490.1, WP_028009006.1, WP_051278540.1, WP_028007351.1, WP_028007352.1, WP_084615714.1, WP_028009247.1, WP_043112207.1, WP_028008700.1, WP_028008860.1, WP_028009472.1, WP_051277974.1, WP_084616020.1, WP_028008440.1, WP_020649826.1, WP_043112463.1, WP_028008438.1, WP_043112333.1, WP_028009545.1, WP_043112520.1, WP_028007981.1, WP_028008385.1, WP_028009012.1, WP_028007614.1, WP_028009014.1, WP_028009022.1, WP_043113013.1, WP_028009011.1, WP_051278608.1, WP_028009007.1, WP_028008901.1, WP_051278570.1, WP_028008005.1, WP_043113014.1, WP_043112961.1